# Lysine biosynthesis - Fulvivirga lutea
KEGG pathway fuv00300
Organism: Fulvivirga lutea (Prokaryotes > Bacteria > Bacteroidota > Fulvivirga)
The steps and any description are KEGG's general ones. This genome's genes are matched to them by orthology.
Class: Metabolism > Amino acid metabolism

[Lysine biosynthesis, succinyl-DAP pathway, aspartate => lysine (module M00016, partly present)]
1) L-Aspartate => 4-Phospho-L-aspartate. ATP + L-Aspartate <=> ADP + 4-Phospho-L-aspartate (R00480, EC 2.7.2.4). Catalysed by aspartate kinase: JR347_00915, JR347_06615.
2) 4-Phospho-L-aspartate => L-Aspartate 4-semialdehyde. L-Aspartate 4-semialdehyde + Orthophosphate + NADP+ <=> 4-Phospho-L-aspartate + NADPH + H+ (R02291, EC 1.2.1.11). Catalysed by aspartate-semialdehyde dehydrogenase: JR347_04165.
3) L-Aspartate 4-semialdehyde => (2S,4S)-4-Hydroxy-2,3,4,5-tetrahydrodipicolinate. L-Aspartate 4-semialdehyde + Pyruvate <=> (2S,4S)-4-Hydroxy-2,3,4,5-tetrahydrodipicolinate + H2O (R10147, EC 4.3.3.7). Catalysed by 4-hydroxy-tetrahydrodipicolinate synthase: JR347_12285.
4) (2S,4S)-4-Hydroxy-2,3,4,5-tetrahydrodipicolinate => 2,3,4,5-Tetrahydrodipicolinate. 2,3,4,5-Tetrahydrodipicolinate + NAD+ + H2O <=> (2S,4S)-4-Hydroxy-2,3,4,5-tetrahydrodipicolinate + NADH + H+ (R04198, EC 1.17.1.8). Catalysed by 4-hydroxy-tetrahydrodipicolinate reductase: dapB (JR347_10960). Alternatively: 2,3,4,5-Tetrahydrodipicolinate + NADP+ + H2O <=> (2S,4S)-4-Hydroxy-2,3,4,5-tetrahydrodipicolinate + NADPH + H+ (R04199, EC 1.17.1.8). Catalysed by 4-hydroxy-tetrahydrodipicolinate reductase: dapB.
5) 2,3,4,5-Tetrahydrodipicolinate => N-Succinyl-2-L-amino-6-oxoheptanedioate. Succinyl-CoA + 2,3,4,5-Tetrahydrodipicolinate + H2O <=> CoA + N-Succinyl-2-L-amino-6-oxoheptanedioate (R04365, EC 2.3.1.117). Catalysed by 2,3,4,5-tetrahydropyridine-2,6-dicarboxylate N-succinyltransferase: JR347_13825.
6) N-Succinyl-2-L-amino-6-oxoheptanedioate <=> N-Succinyl-LL-2,6-diaminoheptanedioate. Reaction R04475. No gene is listed for this step.
7) N-Succinyl-LL-2,6-diaminoheptanedioate => LL-2,6-Diaminoheptanedioate. Reaction R02734. No gene is listed for this step.
8) LL-2,6-Diaminoheptanedioate <=> meso-2,6-Diaminoheptanedioate (R02735, EC 5.1.1.7). Catalysed by diaminopimelate epimerase: JR347_05965.
9) meso-2,6-Diaminoheptanedioate => L-Lysine. meso-2,6-Diaminoheptanedioate <=> L-Lysine + CO2 (R00451, EC 4.1.1.20). Catalysed by diaminopimelate decarboxylase: lysA (JR347_02935).

[Further reactions]
meso-2,6-Diaminoheptanedioate => UDP-N-acetylmuramoyl-L-alanyl-gamma-D-glutamyl-meso-2,6-diaminopimelate. ATP + UDP-N-acetylmuramoyl-L-alanyl-D-glutamate + meso-2,6-Diaminoheptanedioate <=> ADP + Orthophosphate + UDP-N-acetylmuramoyl-L-alanyl-gamma-D-glutamyl-meso-2,6-diaminopimelate (R02788, EC 6.3.2.13). Catalysed by UDP-N-acetylmuramoyl-L-alanyl-D-glutamate--2,6-diaminopimelate ligase: JR347_08125.
UDP-N-acetylmuramoyl-L-alanyl-gamma-D-glutamyl-meso-2,6-diaminopimelate => UDP-N-acetylmuramoyl-L-alanyl-D-glutamyl-6-carboxy-L-lysyl-D-alanyl-D-alanine. ATP + UDP-N-acetylmuramoyl-L-alanyl-gamma-D-glutamyl-meso-2,6-diaminopimelate + D-Alanyl-D-alanine <=> ADP + Orthophosphate + UDP-N-acetylmuramoyl-L-alanyl-D-glutamyl-6-carboxy-L-lysyl-D-alanyl-D-alanine (R04617, EC 6.3.2.10). Catalysed by Alr-MurF fusion protein: JR347_02890; UDP-N-acetylmuramoyl-tripeptide--D-alanyl-D-alanine ligase: murF (JR347_02255).
L-Homoserine <=> L-Aspartate 4-semialdehyde. L-Homoserine + NAD+ <=> L-Aspartate 4-semialdehyde + NADH + H+ (R01773, EC 1.1.1.3). Catalysed by homoserine dehydrogenase: JR347_05550.
L-Homoserine <=> L-Aspartate 4-semialdehyde. L-Homoserine + NADP+ <=> L-Aspartate 4-semialdehyde + NADPH + H+ (R01775, EC 1.1.1.3). Catalysed by homoserine dehydrogenase: JR347_05550.
